Urea cycle in Acinetobacter pittii WC 136
Subsystem of AGORA2 Acinetobacter pittii WC 136, a genome-scale metabolic model of Acinetobacter pittii WC 136, version 2.01. It holds 7 reactions and 9 genes.

1. N-acetylglutamate synthase (ACGS), EC 2.3.1.1
   Acetyl-CoA + L-glutamate -> N-acetyl-L-glutamate(2-) + CoA + H+  (cytosol)
   Genes: 903916.3.1177_19_1.peg or 903916.3.1177_19_1.peg or 903916.3.3276_1.peg or 903916.3.372_1.peg

2. Acetylornithine deacetylase, reversible (ACODAr), EC 3.5.1.14, 3.5.1.16
   N(2)-acetyl-L-ornithine + H2O <-> Acetate + Ornithine  (cytosol)
   Genes: 903916.3.1588_10.peg or 903916.3.1873_14.peg or 903916.3.3212_10.peg or 903916.3.3355.peg

3. ornithine carbamoyltransferase (OCBT), EC 2.1.3.3
   Carbamoyl phosphate + Ornithine <-> L-citrulline + H+ + phosphate  (cytosol)
   Genes: 903916.3.1082_21.peg

4. Ornithine Decarboxylase (ORNDC), EC 4.1.1.17
   H+ + Ornithine -> CO2 + Putrescine  (cytosol)

5. Spermidine Synthase (SPMS), EC 2.5.1.16
   S-Adenosylmethioninamine + Putrescine -> 5-Methylthioadenosine + H+ + Spermidine  (cytosol)

6. N-acetyl-g-glutamyl-phosphate reductase (AGPR), EC 1.2.1.38
   2-acetamido-5-oxopentanoate + NADP+ + phosphate <-> N-acetyl-L-gamma-glutamyl phosphate(3-) + H+ + NADPH  (cytosol)
   Genes: 903916.3.3717.peg

7. L-Glutamate 5-Semialdehyde Dehydratase (Spontaneous) (G5SADs)
   L-Glutamate 5-semialdehyde -> 1-Pyrroline-5-carboxylate + H2O + H+  (cytosol)

Genes: 903916.3.1177_19_1.peg, 903916.3.3276_1.peg, 903916.3.372_1.peg, 903916.3.1588_10.peg, 903916.3.1873_14.peg, 903916.3.3212_10.peg, 903916.3.3355.peg, 903916.3.3717.peg, 903916.3.1082_21.peg